AMP biosynthesis via de novo pathway in candidate division MSBL1 archaeon SCGC-AAA261D19

Class: Purine metabolism. Proteins placed by automatic annotation (unreviewed entries).

Sub-pathway: AMP from IMP
Step 1 of 2: adenylosuccinate synthase (EC 6.3.4.4). Genes: purA (AKJ43_00610, A0A133V8I0)
  IMP + L-aspartate + GTP = N(6)-(1,2-dicarboxyethyl)-AMP + GDP + phosphate + 2 H(+) [RHEA:15753]
Step 2 of 2: adenylosuccinate lyase (EC 4.3.2.2). Genes: AKJ43_00035 (A0A133V8W1)
  N(6)-(1,2-dicarboxyethyl)-AMP = fumarate + AMP [RHEA:16853]
  (2S)-2-[5-amino-1-(5-phospho-beta-D-ribosyl)imidazole-4-carboxamido]succinate = 5-amino-1-(5-phospho-beta-D-ribosyl)imidazole-4-carboxamide + fumarate [RHEA:23920]
